Pathway: Phosphotransferase system (PTS) - Treponema parvum
KEGG pathway tpav02060
Organism: Treponema parvum (Prokaryotes > Bacteria > Spirochaetota > Treponema)
The steps and any description are KEGG's general ones. This genome's genes are matched to them by orthology.
Class: Environmental Information Processing > Membrane transport

[Interactions and regulation (reference wiring, genes placed by orthology)]
ptsP/HRQ91_11655 [ptsI] activates HRQ91_02095 [ptsH]/HRQ91_06000 [ptsH] by phosphorylation.
HRQ91_02095 [ptsH]/HRQ91_06000 [ptsH] activates the complex of HRQ91_05985 [ulaA] + HRQ91_06005 [ulaC] + HRQ91_05990 [ulaB] by phosphorylation.
The complex of HRQ91_05985 [ulaA] + HRQ91_06005 [ulaC] + HRQ91_05990 [ulaB] is linked to L-Ascorbate 6-phosphate (relation type not given).
Nitrogen is linked to HRQ91_08440 [ptsN]/HRQ91_00365 [ptsN]/HRQ91_03745 [ptsN] (relation type not given).
Ascorbate is linked to the complex of HRQ91_05985 [ulaA] + HRQ91_06005 [ulaC] + HRQ91_05990 [ulaB] (relation type not given).

[Genes]
HRQ91_11655: phosphoenolpyruvate--protein phosphotransferase [K08483; EC 2.7.3.9]
ptsP (HRQ91_05995): phosphoenolpyruvate--protein phosphotransferase [K08483; EC 2.7.3.9]
HRQ91_02095: HPr family phosphocarrier protein [K02784]
HRQ91_06000: HPr family phosphocarrier protein [K02784]
HRQ91_06005: PTS sugar transporter subunit IIA [K02821; EC 2.7.1.194]
HRQ91_05990: PTS sugar transporter subunit IIB [K02822; EC 2.7.1.194]
HRQ91_05985: PTS ascorbate transporter subunit IIC [K03475]
HRQ91_08440: PTS sugar transporter subunit IIA [K02806; EC 2.7.1.-]
HRQ91_00365: PTS sugar transporter subunit IIA [K02806; EC 2.7.1.-]
HRQ91_03745: PTS sugar transporter subunit IIA [K02806; EC 2.7.1.-]
